A KEGG organism pathway
Organism: Burkholderia sp. YI23 (Prokaryotes > Bacteria > Betaproteobacteria > Burkholderia)
Derived from the reference map by orthology, which does not show that the pathway is active here.

Genes
- BYI23_A012280: chitinase [K12373; EC 3.2.1.52]
- BYI23_D004090: glycoside hydrolase family 2 immunoglobulin domain protein beta-sandwich [K01192; EC 3.2.1.25]

Name of this pathway: Other glycan degradation - Burkholderia sp. YI23
KEGG pathway byi00511
Class: Metabolism > Glycan biosynthesis and metabolism
